Organism: Sequoiadendron giganteum
Source: MapMan bin assignment (PLAZA 5.0)

Uridine/cytidine kinase (3):
SEGI_07688, SEGI_13608, SEGI_29804

MapMan bin: Nucleotide metabolism > pyrimidines > salvage pathway
Identifier: 6.2.2
Parent bin: Nucleotide metabolism > pyrimidines
Child terms with annotated genes: Nucleotide metabolism > pyrimidines > salvage pathway > uridine/cytidine kinase (UCK) (3)
